# Monobactam biosynthesis - Candidatus Promineifilum breve
KEGG pathway pbf00261
Organism: Candidatus Promineifilum breve (Prokaryotes > Bacteria > Chloroflexota > Promineifilum)
The steps and any description are KEGG's general ones. This genome's genes are matched to them by orthology.
Class: Metabolism > Biosynthesis of other secondary metabolites

[Reactions]
L-Aspartate => 4-Phospho-L-aspartate. ATP + L-Aspartate <=> ADP + 4-Phospho-L-aspartate (R00480, EC 2.7.2.4). Catalysed by bifunctional aspartokinase / homoserine dehydrogenase 1: CFX0092_A1139.
Sulfate => Adenylyl sulfate. ATP + Sulfate <=> Diphosphate + Adenylyl sulfate (R00529, EC 2.7.7.4). Catalysed by sulfate adenylyltransferase: sat_cysC (CFX0092_A1063).
(2S,4S)-4-Hydroxy-2,3,4,5-tetrahydrodipicolinate => 2,3,4,5-Tetrahydrodipicolinate. 2,3,4,5-Tetrahydrodipicolinate + NAD+ + H2O <=> (2S,4S)-4-Hydroxy-2,3,4,5-tetrahydrodipicolinate + NADH + H+ (R04198, EC 1.17.1.8). Catalysed by 4-hydroxy-tetrahydrodipicolinate reductase: CFX0092_A2122.
(2S,4S)-4-Hydroxy-2,3,4,5-tetrahydrodipicolinate => 2,3,4,5-Tetrahydrodipicolinate. 2,3,4,5-Tetrahydrodipicolinate + NADP+ + H2O <=> (2S,4S)-4-Hydroxy-2,3,4,5-tetrahydrodipicolinate + NADPH + H+ (R04199, EC 1.17.1.8). Catalysed by 4-hydroxy-tetrahydrodipicolinate reductase: CFX0092_A2122.
(S)-4-Hydroxymandelate => 4-Hydroxyphenylglyoxylate. (S)-4-Hydroxymandelate + Oxygen <=> 4-Hydroxyphenylglyoxylate + Hydrogen peroxide (R06633, EC 1.1.3.46). Catalysed by 4-hydroxymandelate oxidase: CFX0092_A1841.

[Other genes on the map]
asd (CFX0092_A2882): Aspartate-semialdehyde dehydrogenase [K00133; EC 1.2.1.11]
